A KEGG organism pathway
Organism: Phyllostomus discolor (pale spear-nosed bat) (Eukaryotes > Animals > Mammals > Chiroptera)
Projected from a reference pathway through KEGG orthologs, so not all of it need apply to this organism.

Genes
* PIKFYVE (114494563): 1-phosphatidylinositol 3-phosphate 5-kinase isoform X2 [K00921; EC 2.7.1.150]
* 114497297: lysosomal acid lipase/cholesteryl ester hydrolase-like isoform X2 [K01052; EC 3.1.1.13]
* 114497346: lysosomal acid lipase/cholesteryl ester hydrolase-like [K01052; EC 3.1.1.13]
* 114497479: lysosomal acid lipase/cholesteryl ester hydrolase-like [K01052; EC 3.1.1.13]
* 114494586: lysosomal thioesterase PPT2 isoform X2 [K01074; EC 3.1.2.22]
* PPT1 (114497885): palmitoyl-protein thioesterase 1 [K01074; EC 3.1.2.22]
* NAGPA (114502746): N-acetylglucosamine-1-phosphodiester alpha-N-acetylglucosaminidase isoform X1 [K01125; EC 3.1.4.45]
* GALNS (114488241): N-acetylgalactosamine-6-sulfatase isoform X1 [K01132; EC 3.1.6.4]
* ARSA (114513290): arylsulfatase A [K01134; EC 3.1.6.8]
* ARSB (114509932): arylsulfatase B isoform X1 [K01135; EC 3.1.6.12]
* IDS (114505161): iduronate 2-sulfatase isoform X1 [K01136; EC 3.1.6.13]
* GNS (114513208): N-acetylglucosamine-6-sulfatase [K01137; EC 3.1.6.14]
* DNASE2B (114497842): deoxyribonuclease-2-beta isoform X1 [K01158; EC 3.1.22.1]
* DNASE2 (114502585): LOW QUALITY PROTEIN: deoxyribonuclease-2-alpha [K01158; EC 3.1.22.1]
* NEU1 (114494626): sialidase-1 isoform X1 [K01186; EC 3.2.1.18]
* GLA (114504995): alpha-galactosidase A isoform X3 [K01189; EC 3.2.1.22]
* MANBA (114492767): beta-mannosidase [K01192; EC 3.2.1.25]
* GUSB (114505797): beta-glucuronidase isoform X1 [K01195; EC 3.2.1.31]
* HYAL2 (114501414): LOW QUALITY PROTEIN: hyaluronidase-2 [K01197; EC 3.2.1.35]
* 114501418: hyaluronidase-3 isoform X1 [K01197; EC 3.2.1.35]
* SPAM1 (114507228): hyaluronidase PH-20 [K01197; EC 3.2.1.35]
* HYAL4 (114507240): hyaluronidase-4 [K01197; EC 3.2.1.35]
* GBA1 (114489189): LOW QUALITY PROTEIN: lysosomal acid glucosylceramidase [K01201; EC 3.2.1.45]
* GALC (114492570): LOW QUALITY PROTEIN: galactocerebrosidase [K01202; EC 3.2.1.46]
* NAGA (114513182): alpha-N-acetylgalactosaminidase [K01204; EC 3.2.1.49]
* NAGLU (114502490): alpha-N-acetylglucosaminidase [K01205; EC 3.2.1.50]
* FUCA2 (114494711): plasma alpha-L-fucosidase [K01206; EC 3.2.1.51]
* FUCA1 (114497937): tissue alpha-L-fucosidase [K01206; EC 3.2.1.51]
* IDUA (114489977): alpha-L-iduronidase isoform X2 [K01217; EC 3.2.1.76]
* CTSC (114499527): dipeptidyl peptidase 1 isoform X1 [K01275; EC 3.4.14.1]
* TPP1 (114500407): tripeptidyl-peptidase 1 isoform X1 [K01279; EC 3.4.14.9]
* 114492074: cathepsin G-like isoform X1 [K01319; EC 3.4.21.20]
* 114492075: cathepsin G-like [K01319; EC 3.4.21.20]
* CTSB (114503270): cathepsin B isoform X1 [K01363; EC 3.4.22.1]
* 114512568: cathepsin L1-like isoform X1 [K01365; EC 3.4.22.15]
* CTSV (114512577): cathepsin L2 [K01365; EC 3.4.22.15]
* CTSH (114488579): pro-cathepsin H [K01366; EC 3.4.22.16]
* CTSS (114489220): cathepsin S isoform X2 [K01368; EC 3.4.22.27]
* LGMN (114492513): legumain [K01369; EC 3.4.22.34]
* CTSK (114489030): cathepsin K [K01371; EC 3.4.22.38]
* CTSF (114499790): cathepsin F [K01373; EC 3.4.22.41]
* CTSO (114503348): cathepsin O isoform X1 [K01374; EC 3.4.22.42]
* CTSD (114499337): cathepsin D [K01379; EC 3.4.23.5]
* CTSE (114511999): cathepsin E [K01382; EC 3.4.23.34]
* AGA (114508726): N(4)-(beta-N-acetylglucosaminyl)-L-asparaginase [K01444; EC 3.5.1.26]
* SGSH (114503187): N-sulphoglucosamine sulphohydrolase isoform X1 [K01565; EC 3.10.1.1]
* ATP6V1H (114501370): V-type H+-transporting ATPase subunit H [K02144]
* ATP6V1A (114489695): V-type proton ATPase catalytic subunit A [K02145; EC 7.1.2.2]
* ATP6V0D1 (114488155): V-type H+-transporting ATPase subunit d [K02146]
* ATP6V0D2 (114502034): V-type H+-transporting ATPase subunit d [K02146]
* ATP6V1B1 (114500672): V-type proton ATPase subunit B, kidney isoform isoform X1 [K02147]
* ATP6V1B2 (114502755): V-type proton ATPase subunit B, brain isoform [K02147]
* ATP6V1C2 (114499941): V-type H+-transporting ATPase subunit C [K02148]
* ATP6V1C1 (114514646): V-type H+-transporting ATPase subunit C [K02148]
* ATP6V1D (114492275): V-type H+-transporting ATPase subunit D [K02149]
* ATP6V1E2 (114500463): V-type H+-transporting ATPase subunit E [K02150]
* ATP6V1E1 (114508618): V-type H+-transporting ATPase subunit E [K02150]
* ATP6V1F (114507733): V-type H+-transporting ATPase subunit F [K02151]
* ATP6V1G2 (114494461): V-type H+-transporting ATPase subunit G [K02152]
* ATP6V1G1 (114498414): V-type H+-transporting ATPase subunit G [K02152]
* ATP6V1G3 (114512461): V-type H+-transporting ATPase subunit G [K02152]
* ATP6V0E2 (114507863): V-type H+-transporting ATPase subunit e [K02153]
* ATP6V0E1 (114509817): V-type H+-transporting ATPase subunit e [K02153]
* 118497701: V-type H+-transporting ATPase subunit e [K02153]
* TCIRG1 (114500805): V-type proton ATPase 116 kDa subunit a3 [K02154]
* ATP6V0A1 (114502489): V-type proton ATPase 116 kDa subunit a1 isoform X5 [K02154]
* ATP6V0A4 (114508161): LOW QUALITY PROTEIN: V-type proton ATPase 116 kDa subunit a [K02154]
* ATP6V0A2 (114509643): V-type proton ATPase 116 kDa subunit a2 [K02154]
* ATP6V0C (114495593): V-type H+-transporting ATPase 16kDa proteolipid subunit [K02155]
* ATP6V0B (114496459): V-type H+-transporting ATPase 21kDa proteolipid subunit [K03661]
* ATP6AP1 (114505063): V-type H+-transporting ATPase S1 subunit [K03662]
* LAMTOR3 (114493217): ragulator complex protein LAMTOR3 [K04370]
* CLTA (114494710): clathrin light chain A isoform X1 [K04644]
* CLTB (114509532): clathrin light chain B isoform X2 [K04645]
* CLTC (114504142): clathrin heavy chain 1 isoform X2 [K04646]
* MCOLN1 (114509978): mucolipin-1 isoform X2 [K04992]
* MCOLN2 (114497202): mucolipin-2 isoform X2 [K04993]
* MCOLN3 (114497304): mucolipin-3 isoform X2 [K04994]
* CLCN7 (114502823): chloride channel 7 [K05016]
* TLR3 (114508609): toll-like receptor 3 [K05401]
* TLR7 (114505233): toll-like receptor 7 [K05404]
* ABCA2 (114491543): ATP-binding cassette, subfamily A (ABC1), member 2 [K05642]
* ABCA5 (114502731): ATP-binding cassette, subfamily A (ABC1), member 5 [K05648]
* ABCB9 (114510413): ATP-binding cassette, subfamily B (MDR/TAP), member 9 [K05656]
* PLA2G15 (114488260): phospholipase A2 group XV isoform X1 [K06129; EC 3.1.1.5]
* CD63 (114513762): CD63 antigen [K06497]
* CD68 (114515071): CD68 antigen [K06501]
* LAMP2 (114504554): lysosome-associated membrane glycoprotein 2 isoform X1 [K06528]
* LAMP1 (114508510): lysosome-associated membrane glycoprotein 1 isoform X1 [K06528]
* CD164 (114494491): CD164 antigen [K06546]
* LAMP3 (114490945): lysosomal-associated membrane protein 3 [K06562]
* IGF2R (114494500): cation-independent mannose-6-phosphate receptor [K06564]
* MTOR (114496034): serine/threonine-protein kinase mTOR [K07203; EC 2.7.11.1]
* RPTOR (114502272): regulatory-associated protein of mTOR [K07204]
* RAB7A (114506480): ras-related protein Rab-7a [K07897; EC 3.6.5.2]
* ARL8B (114501656): ADP-ribosylation factor-like protein 8 [K07955]
* ARL8A (114512253): ADP-ribosylation factor-like protein 8 [K07955]
* SLC2A6 (114506752): MFS transporter, SP family, solute carrier family 2 (facilitated glucose transporter), member 6 [K08144]
* GNPTAB (114512842): N-acetylglucosamine-1-phosphotransferase subunits alpha/beta isoform X1 [K08239; EC 2.7.8.17]
* MLST8 (114498939): target of rapamycin complex subunit LST8 [K08266]
* BLOC1S4 (114492566): biogenesis of lysosome-related organelles complex 1 subunit 4 [K08366]
* STX17 (114507663): syntaxin 17 [K08491]
* SNAP29 (114509463): synaptosomal-associated protein 29 [K08509]
* VAMP8 (114499708): vesicle-associated membrane protein 8 [K08512]
* VAMP7 (114504773): vesicle-associated membrane protein 7 isoform X1 [K08515]
* 118500947: LOW QUALITY PROTEIN: vesicle-associated membrane protein 714-like [K08515]
* NAPSA (114511493): napsin-A [K08565; EC 3.4.23.-]
* CTSZ (114506467): cathepsin Z [K08568; EC 3.4.18.1]
* CTSW (114500471): cathepsin W [K08569; EC 3.4.22.-]
* TFE3 (114504648): transcription factor E3 isoform X1 [K09105]
* MITF (114501454): LOW QUALITY PROTEIN: microphthalmia-associated transcription factor [K09455]
* GNPTG (114494097): N-acetylglucosamine-1-phosphate transferase, gamma subunit [K10087]
* M6PR (114513342): cation-dependent mannose-6-phosphate receptor isoform X2 [K10089]
* TLR9 (114502022): LOW QUALITY PROTEIN: toll-like receptor 9 [K10161]
* TLR8 (114505753): toll-like receptor 8 [K10170]
* HGSNAT (114508545): heparan-alpha-glucosaminide N-acetyltransferase [K10532; EC 2.3.1.78]
* TELO2 (114512856): telomere length regulation protein [K11137]
* AP2A2 (114499329): AP-2 complex subunit alpha-2 isoform X1 [K11824]
* AP2A1 (114510861): AP-2 complex subunit alpha-1 isoform X1 [K11824]
* AP2B1 (114502875): AP-2 complex subunit beta isoform X1 [K11825]
* AP2M1 (114490318): AP-2 complex subunit mu [K11826]
* AP2S1 (114510997): AP-2 complex subunit sigma [K11827]
* SLC17A5 (114494635): MFS transporter, ACS family, solute carrier family 17 (sodium-dependent inorganic phosphate cotransporter), member 5 [K12301]
* ENTPD4 (114502629): ectonucleoside triphosphate diphosphohydrolase 4 isoform X1 [K12305; EC 3.6.1.6]
* MFSD8 (114503048): MFS transporter, DHA1 family, ceroid-lipofuscinosis neuronal protein 7 [K12307]
* GLB1 (114501877): beta-galactosidase isoform X2 [K12309; EC 3.2.1.23]
* CTBS (114497768): di-N-acetylchitobiase [K12310; EC 3.2.1.-]
* MAN2B1 (114503002): lysosomal alpha-mannosidase isoform X1 [K12311; EC 3.2.1.24]
* GAA (114504205): lysosomal alpha-glucosidase [K12316; EC 3.2.1.20]
* SLC11A1 (114494766): natural resistance-associated macrophage protein 1 [K12347]
* ASAH1 (114508612): acid ceramidase [K12348; EC 3.5.1.23]
* SMPD1 (114500405): sphingomyelin phosphodiesterase [K12350; EC 3.1.4.12]
* CLN6 (114492411): ceroid-lipofuscinosis neuronal protein 6 [K12359]
* CLN8 (114508644): ceroid-lipofuscinosis neuronal protein 8 [K12360]
* HEXB (114490166): beta-hexosaminidase subunit beta [K12373; EC 3.2.1.52]
* HEXA (114492663): LOW QUALITY PROTEIN: beta-hexosaminidase subunit alpha [K12373; EC 3.2.1.52]
* PSAPL1 (114489955): proactivator polypeptide-like 1 [K12382]
* PSAP (114496244): prosaposin isoform X1 [K12382]
* GM2A (114509656): ganglioside GM2 activator [K12383]
* SCARB2 (114492711): lysosome membrane protein 2 [K12384]
* NPC1 (114506257): Niemann-Pick C1 protein [K12385]
* CTNS (114515289): cystinosin isoform X1 [K12386]
* LAPTM5 (114496955): lysosomal-associated transmembrane protein [K12387]
* LAPTM4A (114499367): lysosomal-associated transmembrane protein [K12387]
* LAPTM4B (114514749): lysosomal-associated transmembrane protein [K12387]
* SORT1 (114489068): sortilin [K12388]
* CLN3 (114509823): battenin [K12389]
* CLN5 (114508542): ceroid-lipofuscinosis neuronal protein 5 [K12390]
* AP1G1 (114488157): AP-1 complex subunit gamma-1 [K12391]
* AP1G2 (114492455): AP-1 complex subunit gamma-1 [K12391]
* AP1B1 (114509192): AP-1 complex subunit beta-1 [K12392]
* AP1M1 (114503342): AP-1 complex subunit mu [K12393]
* AP1M2 (114503998): AP-1 complex subunit mu [K12393]
* AP1S1 (114494621): AP-1 complex subunit sigma 1/2 [K12394]
* AP1S2 (114504636): AP-1 complex subunit sigma 1/2 [K12394]
* AP1S3 (114495239): AP-1 complex subunit sigma-3 [K12395]
* AP3D1 (114502381): AP-3 complex subunit delta [K12396]
* AP3B2 (114488516): AP-3 complex subunit beta [K12397]
* AP3B1 (114512401): AP-3 complex subunit beta [K12397]
* AP3M1 (114496378): AP-3 complex subunit mu [K12398]
* AP3M2 (114508919): AP-3 complex subunit mu [K12398]
* 114488574: AP-3 complex subunit sigma [K12399]
* AP3S1 (114497998): AP-3 complex subunit sigma [K12399]
* AP4E1 (114491787): AP-4 complex subunit epsilon-1 [K12400]
* AP4B1 (114489049): AP-4 complex subunit beta-1 [K12401]
* AP4M1 (114495946): AP-4 complex subunit mu-1 [K12402]
* AP4S1 (114492452): AP-4 complex subunit sigma-1 [K12403]
* GGA2 (114497146): ADP-ribosylation factor-binding protein GGA [K12404]
* GGA3 (114503195): ADP-ribosylation factor-binding protein GGA [K12404]
* GGA1 (114513599): ADP-ribosylation factor-binding protein GGA [K12404]
* CTSA (114506534): lysosomal protective protein isoform X3 [K13289; EC 3.4.16.5]
* NPC2 (114492457): Niemann-Pick C2 protein [K13443]
* SUMF1 (114501939): formylglycine-generating enzyme isoform X1 [K13444; EC 1.8.3.7]
* TPCN2 (114500116): two pore calcium channel protein 2 isoform X1 [K14077]
* SLC36A4 (114500079): solute carrier family 36 (proton-coupled amino acid transporter) [K14209]
* SLC36A2 (114509635): solute carrier family 36 (proton-coupled amino acid transporter) [K14209]
* SLC36A1 (114509792): solute carrier family 36 (proton-coupled amino acid transporter) [K14209]
* SLC36A3 (114509799): solute carrier family 36 (proton-coupled amino acid transporter) [K14209]
* ACP5 (114502944): LOW QUALITY PROTEIN: tartrate-resistant acid phosphatase type 5 [K14379; EC 3.1.3.2]
* ACP2 (114499709): lysosomal acid phosphatase [K14410; EC 3.1.3.2]
* SLC15A4 (114489786): solute carrier family 15 (peptide/histidine transporter), member 3/4 [K14638]
* SLC15A3 (114499903): solute carrier family 15 (peptide/histidine transporter), member 3/4 [K14638]
* SLC38A9 (114502781): solute carrier family 38 (sodium-coupled neutral amino acid transporter), member 9 [K14995]
* SLC29A1 (114495326): solute carrier family 29 (equilibrative nucleoside transporter), member 1/2/3 [K15014]
* SLC29A3 (114497987): solute carrier family 29 (equilibrative nucleoside transporter), member 1/2/3 [K15014]
* SLC29A2 (114499809): solute carrier family 29 (equilibrative nucleoside transporter), member 1/2/3 [K15014]
* TFEB (114495451): transcription factor EB [K15590]
* AKT1S1 (114511038): proline-rich AKT1 substrate 1 isoform X1 [K16184]
* RRAGA (114497292): Ras-related GTP-binding protein A/B [K16185]
* 114504079: Ras-related GTP-binding protein A/B [K16185]
* RRAGB (114504570): Ras-related GTP-binding protein A/B [K16185]
* RRAGD (114494407): Ras-related GTP-binding protein C/D [K16186]
* RRAGC (114496115): Ras-related GTP-binding protein C/D [K16186]
* LAMTOR5 (114489064): ragulator complex protein LAMTOR5 [K16344]
* BLOC1S2 (114496575): biogenesis of lysosome-related organelles complex 1 subunit 2 [K16750]
* TPCN1 (114510056): two pore calcium channel protein 1 [K16896]
* VPS26A (114496394): vacuolar protein sorting-associated protein 26A isoform X1 [K18466]
* VPS26B (114509725): vacuolar protein sorting-associated protein 26B [K18466]
* VPS29 (114509933): vacuolar protein sorting-associated protein 29 isoform X1 [K18467]
* AP5B1 (114499727): AP-5 complex subunit beta-1 [K19022]
* AP5S1 (114506572): AP-5 complex subunit sigma-1 [K19024]
* AP5Z1 (114509141): AP-5 complex subunit zeta-1 [K19025]
* SPG11 (114491473): spatacsin [K19026]
* ZFYVE26 (114491707): zinc finger FYVE domain-containing protein 26 [K19027]
* LITAF (114509785): lipopolysaccharide-induced tumor necrosis factor-alpha factor [K19363]
* VPS13A (114490540): vacuolar protein sorting-associated protein 13A/C [K19525]
* VPS13C (114492765): vacuolar protein sorting-associated protein 13A/C [K19525]
* SNAPIN (114488919): SNARE-associated protein Snapin [K20002]
* OSBPL1A (114506328): oxysterol-binding protein-related protein 1/2 [K20174]
* OSBPL2 (114506570): oxysterol-binding protein-related protein 1/2 [K20174]
* VPS11 (114498558): vacuolar protein sorting-associated protein 11 [K20179]
* VPS16 (114506237): vacuolar protein sorting-associated protein 16 [K20180]
* VPS18 (114491762): vacuolar protein sorting-associated protein 18 [K20181]
* VPS33A (114509477): vacuolar protein sorting-associated protein 33A [K20182]
* VPS39 (114491777): Vam6/Vps39-like protein vacuolar protein sorting-associated protein 39 [K20183]
* VPS41 (114507982): vacuolar protein sorting-associated protein 41 [K20184]
* BLOC1S1 (114513524): biogenesis of lysosome-related organelles complex 1 subunit 1 [K20185]
* BLOC1S5 (114497448): biogenesis of lysosome-related organelles complex 1 subunit 5 [K20187]
* BLOC1S6 (114493280): biogenesis of lysosome-related organelles complex 1 subunit 6 [K20188]
* DTNBP1 (114496352): dysbindin [K20189]
* LAMTOR1 (114498644): ragulator complex protein LAMTOR1 [K20397]
* LAMTOR2 (114488760): ragulator complex protein LAMTOR2 [K20398]
* LAMTOR4 (114498738): ragulator complex protein LAMTOR4 [K20399]
* DEPTOR (114514725): DEP domain-containing mTOR-interacting protein [K20402]
* TTI1 (114506852): TELO2-interacting protein 1 [K20403]
* OSBP (114499233): oxysterol-binding protein 1 [K20456]
* OSBPL6 (114494511): oxysterol-binding protein-related protein 3/6/7 [K20463]
* OSBPL7 (114504009): oxysterol-binding protein-related protein 3/6/7 [K20463]
* OSBPL3 (114508152): oxysterol-binding protein-related protein 3/6/7 [K20463]
* OSBPL5 (114489993): oxysterol-binding protein-related protein 5 [K20464]
* KXD1 (114502681): KxDL motif-containing protein 1 [K20818]
* BORCS5 (114513282): BLOC-1 related complex subunit 5 [K20819]
* BORCS6 (114515246): BLOC-1 related complex subunit 6 [K20820]
* BORCS7 (114497418): BLOC-1 related complex subunit 7 [K20821]
* BORCS8 (114502848): BLOC-1 related complex subunit 8 [K20822]
* SLC11A2 (114513495): natural resistance-associated macrophage protein 2 [K21398]
* FIG4 (114494736): phosphatidylinositol 3,5-bisphosphate 5-phosphatase [K22913; EC 3.1.3.-]
* PLEKHM1 (114503983): pleckstrin homology domain-containing family M member 1 [K23282]
* OSTM1 (114494700): osteopetrosis-associated transmembrane protein 1 (chloride channel 7 beta subunit) [K23863]
* DMXL2 (114493096): rabconnectin-3a [K24155]
* DMXL1 (114494502): rabconnectin-3a [K24155]
* ROGDI (114497020): protein rogdi [K24628]
* WDR7 (114506438): rabconnectin-3b [K24738]
* TMEM175 (114489945): TMEM175 potassium channel family protein [K24915]
* NCOA7 (114494203): nuclear receptor coactivator 7 [K25442]
* LYSET (114493242): lysosomal enzyme trafficking factor [K26747]
* GPR155 (114494644): lysosomal cholesterol signaling protein [K28455]

Name of this pathway: Lysosome - Phyllostomus discolor (pale spear-nosed bat)
KEGG pathway pdic04142
Class: Cellular Processes > Transport and catabolism

Lysosomes are membrane-delimited organelles in animal cells serving as the cell's main digestive compartment to which all sorts of macromolecules are delivered for degradation. They contain more than 40 hydrolases in an acidic environment (pH of about 5). After synthesis in the ER, lysosomal enzymes are decorated with mannose-6-phosphate residues, which are recognized by mannose-6-phosphate receptors in the trans-Golgi network. They are packaged into clathrin-coated vesicles and are transported to late endosomes. Substances for digestion are acquired by the lysosomes via a series of processes including endocytosis, phagocytosis, and autophagy.
